Pentose phosphate pathway in Mycobacterium parascrofulaceum ATCC BAA-614

Class: Carbohydrate degradation. Proteins placed by automatic annotation (unreviewed entries).

Sub-pathway: D-ribose 5-phosphate from D-ribulose 5-phosphate (non-oxidative stage)
Step 1 of 1: ribose-5-phosphate isomerase (EC 5.3.1.6). Genes: rpiB (HMPREF0591_5496, D5PH52)
  aldehydo-D-ribose 5-phosphate = D-ribulose 5-phosphate [RHEA:14657]

Sub-pathway: D-glyceraldehyde 3-phosphate and beta-D-fructose 6-phosphate from D-ribose 5-phosphate and D-xylulose 5-phosphate (non-oxidative stage)
Step 2 of 3: transaldolase (EC 2.2.1.2). Genes: tal (HMPREF0591_5705, D5PHR1)
  D-sedoheptulose 7-phosphate + D-glyceraldehyde 3-phosphate = D-erythrose 4-phosphate + beta-D-fructose 6-phosphate [RHEA:17053]

Sub-pathway: D-ribulose 5-phosphate from D-glucose 6-phosphate (oxidative stage)
Step 1 of 3: glucose-6-phosphate dehydrogenase (NADP(+)) (EC 1.1.1.49); glucose-6-phosphate dehydrogenase [NAD(P)(+)] (EC 1.1.1.363). Genes: zwf (HMPREF0591_1011, D5P4B7), zwf (HMPREF0591_5037, D5PFU3), zwf (HMPREF0591_5706, D5PHR2)
  D-glucose 6-phosphate + NADP(+) = 6-phospho-D-glucono-1,5-lactone + NADPH + H(+) [RHEA:15841]
Step 2 of 3: 6-phosphogluconolactonase (EC 3.1.1.31). Genes: pgl (HMPREF0591_5708, D5PHR4)
  6-phospho-D-glucono-1,5-lactone + H2O = 6-phospho-D-gluconate + H(+) [RHEA:12556]
Step 3 of 3: phosphogluconate dehydrogenase (NADP(+)-dependent, decarboxylating) (EC 1.1.1.44). Genes: gnd (HMPREF0591_0827, D5P3T3)
  6-phospho-D-gluconate + NADP(+) = D-ribulose 5-phosphate + CO2 + NADPH [RHEA:10116]
